Fatty acid biosynthesis (odd-chain) in Capra hircus
Subsystem of 9925 (GEMsforTrophicLevels), a genome-scale metabolic model of Capra hircus. It holds 29 reactions and 1 gene.

1. HMR_2227, EC 2.3.1.85
   [ACP] + propanoyl-CoA → CoA + propanoyl-[ACP]  (cytosol)
   Genes: FASN

2. HMR_2228, EC 2.3.1.85
   H+ + malonyl-[ACP] + propanoyl-[ACP] → [ACP] + 3-oxopentanoyl-[ACP] + CO2  (cytosol)
   Genes: FASN

3. HMR_2229, EC 2.3.1.85
   3-oxopentanoyl-[ACP] + H+ + NADPH → 3-hydroxypentanoyl-[ACP] + NADP+  (cytosol)
   Genes: FASN

4. HMR_2230, EC 2.3.1.85
   3-hydroxypentanoyl-[ACP] → (2E)-pentenoyl-[ACP] + H2O  (cytosol)
   Genes: FASN

5. HMR_2231, EC 2.3.1.85
   (2E)-pentenoyl-[ACP] + H+ + NADPH → NADP+ + pentanoyl-[ACP]  (cytosol)
   Genes: FASN

6. HMR_2232, EC 2.3.1.85
   H+ + malonyl-[ACP] + pentanoyl-[ACP] → [ACP] + 3-oxoheptanoyl-[ACP] + CO2  (cytosol)
   Genes: FASN

7. HMR_2233, EC 2.3.1.85
   3-oxoheptanoyl-[ACP] + H+ + NADPH → 3-hydroxyheptanoyl-[ACP] + NADP+  (cytosol)
   Genes: FASN

8. HMR_2234, EC 2.3.1.85
   3-hydroxyheptanoyl-[ACP] → (2E)-heptenoyl-[ACP] + H2O  (cytosol)
   Genes: FASN

9. HMR_2235, EC 2.3.1.85
   (2E)-heptenoyl-[ACP] + H+ + NADPH → heptanoyl-[ACP] + NADP+  (cytosol)
   Genes: FASN

10. HMR_2236, EC 2.3.1.85
   H+ + heptanoyl-[ACP] + malonyl-[ACP] → [ACP] + 3-oxononanoyl-[ACP] + CO2  (cytosol)
   Genes: FASN

11. HMR_2237, EC 2.3.1.85
   3-oxononanoyl-[ACP] + H+ + NADPH → 3-hydroxynonanoyl-[ACP] + NADP+  (cytosol)
   Genes: FASN

12. HMR_2238, EC 2.3.1.85
   3-hydroxynonanoyl-[ACP] → (2E)-nonenoyl-[ACP] + H2O  (cytosol)
   Genes: FASN

13. HMR_2239, EC 2.3.1.85
   (2E)-nonenoyl-[ACP] + H+ + NADPH → NADP+ + nonanoyl-[ACP]  (cytosol)
   Genes: FASN

14. HMR_2240, EC 2.3.1.85
   H+ + malonyl-[ACP] + nonanoyl-[ACP] → [ACP] + 3-oxoundecanoyl-[ACP] + CO2  (cytosol)
   Genes: FASN

15. HMR_2241, EC 2.3.1.85
   3-oxoundecanoyl-[ACP] + H+ + NADPH → 3-hydroxyundecanoyl-[ACP] + NADP+  (cytosol)
   Genes: FASN

16. HMR_2242, EC 2.3.1.85
   3-hydroxyundecanoyl-[ACP] → (2E)-undecenoyl-[ACP] + H2O  (cytosol)
   Genes: FASN

17. HMR_2243, EC 2.3.1.85
   (2E)-undecenoyl-[ACP] + H+ + NADPH → NADP+ + undecanoyl-[ACP]  (cytosol)
   Genes: FASN

18. HMR_2244, EC 2.3.1.85
   H+ + malonyl-[ACP] + undecanoyl-[ACP] → [ACP] + 3-oxotridecanoyl-[ACP] + CO2  (cytosol)
   Genes: FASN

19. HMR_2245, EC 2.3.1.85
   3-oxotridecanoyl-[ACP] + H+ + NADPH → 3-hydroxytridecanoyl-[ACP] + NADP+  (cytosol)
   Genes: FASN

20. HMR_2246, EC 2.3.1.85
   3-hydroxytridecanoyl-[ACP] → (2E)-tridecenoyl-[ACP] + H2O  (cytosol)
   Genes: FASN

21. HMR_2247, EC 2.3.1.85
   (2E)-tridecenoyl-[ACP] + H+ + NADPH → NADP+ + tridecanoyl-[ACP]  (cytosol)
   Genes: FASN

22. HMR_2249, EC 2.3.1.85
   H+ + malonyl-[ACP] + tridecanoyl-[ACP] → [ACP] + 3-oxopentadecanoyl-[ACP] + CO2  (cytosol)
   Genes: FASN

23. HMR_2250, EC 2.3.1.85
   3-oxopentadecanoyl-[ACP] + H+ + NADPH → 3-hydroxypentadecanoyl-[ACP] + NADP+  (cytosol)
   Genes: FASN

24. HMR_2251, EC 2.3.1.85
   3-hydroxypentadecanoyl-[ACP] → (2E)-pentadecenoyl-[ACP] + H2O  (cytosol)
   Genes: FASN

25. HMR_2252, EC 2.3.1.85
   (2E)-pentadecenoyl-[ACP] + H+ + NADPH → NADP+ + pentadecanoyl-[ACP]  (cytosol)
   Genes: FASN

26. HMR_2254, EC 2.3.1.85
   H+ + malonyl-[ACP] + pentadecanoyl-[ACP] → [ACP] + 3-oxoheptadecanoyl-[ACP] + CO2  (cytosol)
   Genes: FASN

27. HMR_2255, EC 2.3.1.85
   3-oxoheptadecanoyl-[ACP] + H+ + NADPH → 3-hydroxyheptadecanoyl-[ACP] + NADP+  (cytosol)
   Genes: FASN

28. HMR_2256, EC 2.3.1.85
   3-hydroxyheptadecanoyl-[ACP] → (2E)-heptadecenoyl-[ACP] + H2O  (cytosol)
   Genes: FASN

29. HMR_2257, EC 2.3.1.85
   (2E)-heptadecenoyl-[ACP] + H+ + NADPH → heptadecanoyl-[ACP] + NADP+  (cytosol)
   Genes: FASN